MapMan bin: RNA processing > mRNA silencing
Species: Anthoceros agrestis
Database: MapMan bin assignment (PLAZA 5.0)
Identifier: 16.9
Parent bin: RNA processing
Child terms with annotated genes: RNA processing > mRNA silencing > transacting siRNA pathway (3); RNA processing > mRNA silencing > miRNA pathway (13); RNA processing > mRNA silencing > miRNA/siRNA methyltransferase (HEN1) (1)

RNA processing > mRNA silencing > transacting siRNA pathway (3):
- AagrBONN_evm.TU.Sc2ySwM_117.732
- AagrBONN_evm.TU.Sc2ySwM_340.164
- AagrBONN_evm.TU.Sc2ySwM_368.304

RNA processing > mRNA silencing > miRNA pathway (13):
AagrBONN_evm.TU.Sc2ySwM_228.5175, AagrBONN_evm.TU.Sc2ySwM_344.5190, AagrBONN_evm.TU.Sc2ySwM_340.1296, AagrBONN_evm.TU.Sc2ySwM_369.314, AagrBONN_evm.TU.Sc2ySwM_117.1828, AagrBONN_evm.TU.Sc2ySwM_344.5033, AagrBONN_evm.TU.Sc2ySwM_117.2729, AagrBONN_evm.TU.Sc2ySwM_228.3281, AagrBONN_evm.TU.Sc2ySwM_362.1748, AagrBONN_evm.TU.Sc2ySwM_344.1176, AagrBONN_evm.TU.Sc2ySwM_228.971, AagrBONN_evm.TU.Sc2ySwM_340.422, AagrBONN_evm.TU.Sc2ySwM_228.5807

RNA processing > mRNA silencing > miRNA/siRNA methyltransferase (HEN1) (1):
AagrBONN_evm.TU.Sc2ySwM_117.1656
